# Pinene, camphor and geraniol degradation - Caulifigura coniformis
KEGG pathway ccos00907
Organism: Caulifigura coniformis (Prokaryotes > Bacteria > Planctomycetota > Caulifigura)
Projected from a reference pathway through KEGG orthologs, so not all of it need apply to this organism.
Only part of this genome's gene assignments is listed here.
Class: Metabolism > Metabolism of terpenoids and polyketides

Reactions:
- Geraniol => Geranial. Geraniol + NADP+ <=> Geranial + NADPH + H+ (R03581, EC 1.1.1.183). Catalysed by alcohol/geraniol dehydrogenase (NADP+): ahr (Pan44_44830).
- Nerol => cis-Citral. Nerol + NADP+ <=> cis-Citral + NADPH + H+ (R08083, EC 1.1.1.183). Catalysed by alcohol/geraniol dehydrogenase (NADP+): ahr.
